# Other glycan degradation - Mariniflexile litorale
KEGG pathway mlil00511
Organism: Mariniflexile litorale (Prokaryotes > Bacteria > Bacteroidota > Mariniflexile)
Derived from the reference map by orthology, which does not show that the pathway is active here.
Only part of this genome's gene assignments is listed here.
Class: Metabolism > Glycan biosynthesis and metabolism

Genes
QLS71_001310: glycoside hydrolase family 2 TIM barrel-domain containing protein [K01190; EC 3.2.1.23]
QLS71_001405: glycoside hydrolase family 2 TIM barrel-domain containing protein [K01190; EC 3.2.1.23]
QLS71_001460: glycoside hydrolase family 2 TIM barrel-domain containing protein [K01190; EC 3.2.1.23]
galB (QLS71_001705): (GenBank) beta-galactosidase GalB [K01190; EC 3.2.1.23]
QLS71_002335: sugar-binding domain-containing protein [K01190; EC 3.2.1.23]
QLS71_002355: glycoside hydrolase family 2 TIM barrel-domain containing protein [K01190; EC 3.2.1.23]
QLS71_004835: glycoside hydrolase family 2 TIM barrel-domain containing protein [K01190; EC 3.2.1.23]
QLS71_009450: glycoside hydrolase family 2 TIM barrel-domain containing protein [K01190; EC 3.2.1.23]
QLS71_009575: sugar-binding domain-containing protein [K01190; EC 3.2.1.23]
QLS71_013555: glycoside hydrolase family 2 TIM barrel-domain containing protein [K01190; EC 3.2.1.23]
QLS71_001295: alpha-L-fucosidase [K01206; EC 3.2.1.51]
QLS71_001360: alpha-L-fucosidase [K01206; EC 3.2.1.51]
QLS71_007850: alpha-L-fucosidase [K01206; EC 3.2.1.51]
QLS71_009305: alpha-L-fucosidase [K01206; EC 3.2.1.51]
QLS71_001315: N(4)-(beta-N-acetylglucosaminyl)-L-asparaginase [K01444; EC 3.5.1.26]
QLS71_001300: glycoside hydrolase family 20 protein [K12373; EC 3.2.1.52]
QLS71_002805: beta-N-acetylhexosaminidase [K12373; EC 3.2.1.52]
QLS71_004605: glycoside hydrolase family 95 protein [K15923; EC 3.2.1.51]
QLS71_009545: glycoside hydrolase family 95 protein [K15923; EC 3.2.1.51]
